Purine nucleoside salvage in Geodermatophilus obscurus DSM 43160

Class: Purine metabolism. Proteins placed by automatic annotation (unreviewed entries).

Member: purine-nucleoside phosphorylase (EC 2.4.2.1). Genes: Gobs_4378 (D2SG66)
  a purine 2'-deoxy-D-ribonucleoside + phosphate = a purine nucleobase + 2-deoxy-alpha-D-ribose 1-phosphate [RHEA:36431]
